Cytoskeleton organisation > microtubular network > Kinesin microtubule-based motor protein activities > motor protein (Kinesin-13)
Daucus carota, MapMan bin assignment (PLAZA 5.0)

Identifier: 20.1.3.11
Parent bin: Cytoskeleton organisation > microtubular network > Kinesin microtubule-based motor protein activities

Genes assigned to this bin (5):
DCAR_016217, DCAR_023057, DCAR_027071, DCAR_028711, DCAR_030524
